Upstream protein: Tpi1l1
Organism: Rattus norvegicus (translated from human by orthology)
Modification: phosphorylation
Evidence: text mining, prediction, high-throughput screens or automatic expansion of pathway diagrams; not curated as such by hand; the effect may be indirect

Proteins and sites reported downstream:
Stat3: Tyr705 [REACH; PMID 30374177]